D-alanine biosynthesis in Gluconobacter morbifer G707

Class: Amino-acid biosynthesis. Proteins placed by automatic annotation (unreviewed entries).

Sub-pathway: D-alanine from L-alanine
Step 1 of 1: alanine racemase (EC 5.1.1.1). Genes: GMO_07690 (G6XH04), GMO_26050 (G6XM87)
  L-alanine = D-alanine [RHEA:20249]
